Steroid biosynthesis in Xenopus tropicalis

Class: Lipid metabolism. Proteins placed by automatic annotation (unreviewed entries).

Other members. Genes: cyp17a1 (B1H3J6)
